Folate biosynthesis in Aliivibrio sp.
Subsystem of Aliivibrio_sp__A13_bc59__testmultiplegenomes_RAST_fbamodel_SEED_model (TheMEMOLab/SalmonMicrobialGenomeAtlas_SMGA), a genome-scale metabolic model of Aliivibrio sp.. It holds 14 reactions and 14 genes.
The model file names no subsystems; reactions are grouped by the subsystem or pathway that their identifiers have in BiGG, VMH, KEGG or MetaCyc, so a group may be only a fragment of its pathway.

1. 5 6 7 8 tetrahydrobiopterin NAD plus oxidoreductase, EC 1.5.1.34, 1.6.99.7
   NADH + H+ + Dihydrobiopterin <-> NAD + Tetrahydrobiopterin  (cytosol_0)
   Genes: Aliivibrio_sp._A13_bc59__testmultiplegenomes.RAST.CDS.3824 or Aliivibrio_sp._A13_bc59__testmultiplegenomes.RAST.CDS.3131

2. 5 6 7 8 tetrahydrobiopterin NADP plus oxidoreductase, EC 1.5.1.34
   NADPH + H+ + Dihydrobiopterin <-> NADP + Tetrahydrobiopterin  (cytosol_0)
   Genes: Aliivibrio_sp._A13_bc59__testmultiplegenomes.RAST.CDS.3824 or Aliivibrio_sp._A13_bc59__testmultiplegenomes.RAST.CDS.3131

3. chorismate:L-glutamine aminotransferase, EC 2.6.1.85
   L-Glutamine + Chorismate <-> L-Glutamate + ADC  (cytosol_0)
   Genes: Aliivibrio_sp._A13_bc59__testmultiplegenomes.RAST.CDS.2028 or Aliivibrio_sp._A13_bc59__testmultiplegenomes.RAST.CDS.764

4. 7,8-dihydropteroate:L-glutamate ligase (ADP-forming), EC 6.3.2.12, 6.3.2.17
   ATP + L-Glutamate + Dihydropteroate -> ADP + Phosphate + H+ + Dihydrofolate  (cytosol_0)
   Genes: Aliivibrio_sp._A13_bc59__testmultiplegenomes.RAST.CDS.1430 and Aliivibrio_sp._A13_bc59__testmultiplegenomes.RAST.CDS.1430

5. 4-amino-4-deoxychorismate pyruvate-lyase, EC 4.1.3.38
   ADC -> Pyruvate + H+ + ABEE  (cytosol_0)
   Genes: Aliivibrio_sp._A13_bc59__testmultiplegenomes.RAST.CDS.1472

6. 2 amino 4 hydroxy 6 hydroxymethyl 7 8 dihydropteridine diphosphate 4 aminobenzoate 2 amino 4 hydroxydihydropteridine 6 methenyltransferase, EC 2.5.1.15
   ABEE + 2-Amino-4-hydroxy-6-hydroxymethyl-7-8-dihydropteridinediphosphate -> PPi + H+ + Dihydropteroate  (cytosol_0)
   Genes: Aliivibrio_sp._A13_bc59__testmultiplegenomes.RAST.CDS.39 or (Aliivibrio_sp._A13_bc59__testmultiplegenomes.RAST.CDS.1986 or Aliivibrio_sp._A13_bc59__testmultiplegenomes.RAST.CDS.2730)

7. 2 amino 4 hydroxy 6 hydroxymethyl 7 8 dihydropteridine 4 aminobenzoate 2 amino 4 hydroxydihydropteridine 6 methenyltransferase, EC 2.5.1.15
   ABEE + 6-hydroxymethyl dihydropterin <-> H2O + Dihydropteroate  (cytosol_0)
   Genes: Aliivibrio_sp._A13_bc59__testmultiplegenomes.RAST.CDS.39 or (Aliivibrio_sp._A13_bc59__testmultiplegenomes.RAST.CDS.1986 or Aliivibrio_sp._A13_bc59__testmultiplegenomes.RAST.CDS.2730)

8. GTP 8 9 hydrolase, EC 3.5.4.16
   H2O + GTP -> Formamidopyrimidine nucleoside triphosphate  (cytosol_0)
   Genes: Aliivibrio_sp._A13_bc59__testmultiplegenomes.RAST.CDS.1339

9. formamidopyrimidine nucleoside triphosphate amidohydrolase, EC 3.5.4.16
   H2O + Formamidopyrimidine nucleoside triphosphate <-> Formate + H+ + 2,5-Diaminopyrimidine nucleoside triphosphate  (cytosol_0)
   Genes: Aliivibrio_sp._A13_bc59__testmultiplegenomes.RAST.CDS.1339

10. 2 5 Diaminopyrimidine nucleoside triphosphate mutase, EC 3.5.4.16
   2,5-Diaminopyrimidine nucleoside triphosphate <-> 2,5-Diamino-6-(5'-triphosphoryl-3',4'-trihydroxy-2'-oxopentyl)- amino-4-oxopyrimidine  (cytosol_0)
   Genes: Aliivibrio_sp._A13_bc59__testmultiplegenomes.RAST.CDS.1339

11. 2 Amino 4 hydroxy 6 erythro 1 2 3 trihydroxypropyl dihydropteridine triphosphate hydrolase, EC 3.5.4.16
   2,5-Diamino-6-(5'-triphosphoryl-3',4'-trihydroxy-2'-oxopentyl)- amino-4-oxopyrimidine -> H2O + 7,8-Dihydroneopterin 3'-triphosphate  (cytosol_0)
   Genes: Aliivibrio_sp._A13_bc59__testmultiplegenomes.RAST.CDS.390 or Aliivibrio_sp._A13_bc59__testmultiplegenomes.RAST.CDS.1339

12. 2 Amino 4 hydroxy 6 erythro 1 2 3 trihydroxypropyl dihydropteridine triphosphate phosphohydrolase alkaline optimum, EC 3.1.3.1
   3 H2O + 7,8-Dihydroneopterin 3'-triphosphate -> 3 Phosphate + 3 H+ + Dihydroneopterin  (cytosol_0)
   Genes: Aliivibrio_sp._A13_bc59__testmultiplegenomes.RAST.CDS.674 or Aliivibrio_sp._A13_bc59__testmultiplegenomes.RAST.CDS.1069

13. 2 amino 4 hydroxy 6 D erythro 1 2 3 trihydroxypropyl 7 8 dihydropteridine glycolaldehyde lyase, EC 4.1.2.25
   Dihydroneopterin <-> Glycolaldehyde + 6-hydroxymethyl dihydropterin  (cytosol_0)
   Genes: Aliivibrio_sp._A13_bc59__testmultiplegenomes.RAST.CDS.1987

14. ATP 2 amino 4 hydroxy 6 hydroxymethyl 7 8 dihydropteridine 6 pyrophosphotransferase, EC 2.7.6.3
   ATP + 6-hydroxymethyl dihydropterin -> AMP + H+ + 2-Amino-4-hydroxy-6-hydroxymethyl-7-8-dihydropteridinediphosphate  (cytosol_0)
   Genes: Aliivibrio_sp._A13_bc59__testmultiplegenomes.RAST.CDS.2730 or Aliivibrio_sp._A13_bc59__testmultiplegenomes.RAST.CDS.1986

Genes: Aliivibrio_sp._A13_bc59__testmultiplegenomes.RAST.CDS.39, Aliivibrio_sp._A13_bc59__testmultiplegenomes.RAST.CDS.1986, Aliivibrio_sp._A13_bc59__testmultiplegenomes.RAST.CDS.2730, Aliivibrio_sp._A13_bc59__testmultiplegenomes.RAST.CDS.1987, Aliivibrio_sp._A13_bc59__testmultiplegenomes.RAST.CDS.390, Aliivibrio_sp._A13_bc59__testmultiplegenomes.RAST.CDS.1339, Aliivibrio_sp._A13_bc59__testmultiplegenomes.RAST.CDS.674, Aliivibrio_sp._A13_bc59__testmultiplegenomes.RAST.CDS.1069, Aliivibrio_sp._A13_bc59__testmultiplegenomes.RAST.CDS.3824, Aliivibrio_sp._A13_bc59__testmultiplegenomes.RAST.CDS.3131, Aliivibrio_sp._A13_bc59__testmultiplegenomes.RAST.CDS.1472, Aliivibrio_sp._A13_bc59__testmultiplegenomes.RAST.CDS.2028, Aliivibrio_sp._A13_bc59__testmultiplegenomes.RAST.CDS.764, Aliivibrio_sp._A13_bc59__testmultiplegenomes.RAST.CDS.1430